One subsystem of EMBL GEMs Sorangium cellulosum So ce56 So ce 56, a genome-scale metabolic model of Sorangium cellulosum So ce56 So ce 56: 51 reactions and 40 genes.
The model file names no subsystems; reactions are grouped by the subsystem or pathway that their identifiers have in BiGG, VMH, KEGG or MetaCyc, so a group may be only a fragment of its pathway.

reaction | equation | compartment | EC | gene rule | PMID
Acyl-CoA dehydrogenase (butanoyl-CoA) | Butanoyl-CoA + FAD ⇌ Crotonoyl-CoA + FADH2 | cytosol | 1.3.99.3 | WP_012234632.1 or WP_012235484.1 or WP_012236205.1 or WP_012238387.1 | -
3-hydroxyacyl-CoA dehydratase (3-hydroxybutanoyl-CoA) | (S)-3-Hydroxybutanoyl-CoA ⇌ Crotonoyl-CoA + H2O | cytosol | 4.2.1.55 | WP_012232682.1 or WP_012232885.1 or WP_012234420.1 or WP_012235810.1 or WP_012238553.1 or WP_012239513.1 or WP_080598823.1 | -
Acyl-CoA dehydrogenase (hexanoyl-CoA) | FAD + Hexanoyl-CoA (n-C6:0CoA) ⇌ FADH2 + Trans-Hex-2-enoyl-CoA | cytosol | 1.3.99.3 | WP_012234632.1 or WP_012235484.1 or WP_012236205.1 or WP_012238387.1 | -
3-hydroxyacyl-CoA dehydratase (3-hydroxyhexanoyl-CoA) | (S)-3-Hydroxyhexanoyl-CoA ⇌ H2O + Trans-Hex-2-enoyl-CoA | cytosol | 4.2.1.74 | WP_012232682.1 or WP_012232885.1 or WP_012234420.1 or WP_012235810.1 or WP_012238553.1 or WP_012239513.1 or WP_012241241.1 or WP_044969704.1 or WP_080598823.1 | -
Acyl-CoA dehydrogenase (octanoyl-CoA) | FAD + Octanoyl-CoA (n-C8:0CoA) ⇌ FADH2 + Trans-Oct-2-enoyl-CoA | cytosol | 1.3.99.3 | WP_012234632.1 or WP_012235484.1 or WP_012236205.1 or WP_012238387.1 | -
3-hydroxyacyl-CoA dehydratase (3-hydroxyoctanoyl-CoA) | (S)-3-Hydroxyoctanoyl-CoA ⇌ H2O + Trans-Oct-2-enoyl-CoA | cytosol | 4.2.1.74 | WP_012232682.1 or WP_012232885.1 or WP_012234420.1 or WP_012235810.1 or WP_012238553.1 or WP_012239513.1 or WP_012241241.1 or WP_044969704.1 or WP_080598823.1 | -
Acyl-CoA dehydrogenase (dodecanoyl-CoA) | Dodecanoyl-CoA (n-C12:0CoA) + FAD → Trans-Dodec-2-enoyl-CoA + FADH2 | cytosol | 1.3.99.3 | WP_012234632.1 or WP_012235484.1 or WP_012236205.1 or WP_012238387.1 | -
3-hydroxyacyl-CoA dehydratase (3-hydroxydodecanoyl-CoA) | (S)-3-Hydroxydodecanoyl-CoA ⇌ Trans-Dodec-2-enoyl-CoA + H2O | cytosol | 4.2.1.74 | WP_012232682.1 or WP_012232885.1 or WP_012234420.1 or WP_012235810.1 or WP_012238553.1 or WP_012239513.1 or WP_080598823.1 | -
Acyl-CoA dehydrogenase (tetradecanoyl-CoA) | FAD + Tetradecanoyl-CoA (n-C14:0CoA) ⇌ FADH2 + Trans-Tetradec-2-enoyl-CoA | cytosol | 1.3.99.3 | WP_012234632.1 or WP_012235484.1 or WP_012236205.1 or WP_012238387.1 | -
3-cis-2-trans-enoyl-CoA isomerase | Tetradecenoyl-CoA (n-C14:1CoA) ⇌ Trans-Tetradec-2-enoyl-CoA | cytosol | 5.3.3.8 | WP_012232885.1 or WP_012233862.1 or WP_012234420.1 or WP_012235810.1 or WP_012238553.1 or WP_080598823.1 | -
3-hydroxyacyl-CoA dehydratase (3-hydroxytetradecanoyl-CoA) | (S)-3-Hydroxytetradecanoyl-CoA ⇌ H2O + Trans-Tetradec-2-enoyl-CoA | cytosol | 4.2.1.74 | WP_012232682.1 or WP_012232885.1 or WP_012234420.1 or WP_012235810.1 or WP_012238553.1 or WP_012239513.1 or WP_012241241.1 or WP_044969704.1 or WP_080598823.1 | -
Acyl-CoA dehydrogenase (octadecanoyl-CoA) | FAD + Stearoyl-CoA (n-C18:0CoA) ⇌ FADH2 + Trans-Octadec-2-enoyl-CoA | cytosol | - | WP_012234632.1 or WP_012235484.1 or WP_012236205.1 or WP_012238387.1 | -
3-cis-2-trans-enoyl-CoA isomerase | Octadecenoyl-CoA (n-C18:1CoA) ⇌ Trans-Octadec-2-enoyl-CoA | cytosol | 5.3.3.8 | WP_012232885.1 or WP_012233862.1 or WP_012234420.1 or WP_012235810.1 or WP_012238553.1 or WP_080598823.1 | -
3-hydroxyacyl-CoA dehydratase (3-hydroxyoctadecanoyl-CoA) | (S)-3-Hydroxyoctadecanoyl-CoA ⇌ H2O + Trans-Octadec-2-enoyl-CoA | cytosol | 4.2.1.134 | WP_012232682.1 or WP_012232885.1 or WP_012234420.1 or WP_012235810.1 or WP_012238553.1 or WP_080598823.1 | -
3-cis-2-trans-enoyl-CoA isomerase | Hexadecenoyl-CoA (n-C16:1CoA) ⇌ Trans-Hexadec-2-enoyl-CoA | cytosol | 5.3.3.8 | WP_012232885.1 or WP_012233862.1 or WP_012234420.1 or WP_012235810.1 or WP_012238553.1 or WP_080598823.1 | -
Acyl-CoA dehydrogenase (hexadecanoyl-CoA) | FAD + Palmitoyl-CoA (n-C16:0CoA) ⇌ FADH2 + Trans-Hexadec-2-enoyl-CoA | cytosol | 1.3.99.3 | WP_012234632.1 or WP_012235484.1 or WP_012236205.1 or WP_012238387.1 | -
3-hydroxyacyl-CoA dehydratase (3-hydroxyhexadecanoyl-CoA) | (S)-3-Hydroxyhexadecanoyl-CoA ⇌ H2O + Trans-Hexadec-2-enoyl-CoA | cytosol | 4.2.1.74 | WP_012232682.1 or WP_012232885.1 or WP_012234420.1 or WP_012235810.1 or WP_012238553.1 or WP_012239513.1 or WP_012241241.1 or WP_044969704.1 or WP_080598823.1 | -
Acetyl-CoA C-acetyltransferase | 2 Acetyl-CoA ⇌ Acetoacetyl-CoA + CoA | cytosol | 2.3.1.9 | WP_012232683.1 or WP_012233008.1 or WP_012239713.1 or WP_012240260.1 | -
3-hydroxyacyl-CoA dehydrogenase (acetoacetyl-CoA) | Acetoacetyl-CoA + H+ + NADH ⇌ (S)-3-Hydroxybutanoyl-CoA + NAD+ | cytosol | 1.1.1.35 | WP_012232682.1 or WP_012232886.1 or WP_012240514.1 | -
3-hydroxyacyl-CoA dehydrogenase (acetoacetyl-CoA) | (S)-3-Hydroxybutanoyl-CoA + NAD+ → Acetoacetyl-CoA + H+ + NADH | cytosol | 1.1.1.35 | WP_012232682.1 or WP_012233862.1 or WP_012236081.1 | -
3-ketoacyl-CoA thiolase | Acetoacetyl-CoA + CoA → 2 Acetyl-CoA | cytosol | 2.3.1.9 | WP_012232683.1 or WP_012239713.1 | -
Acetyl-CoA C-acyltransferase (butanoyl-CoA) (r) | Acetyl-CoA + Butanoyl-CoA ⇌ 3-Oxohexanoyl-CoA + CoA | cytosol | 2.3.1.9 | WP_012232683.1 or WP_012239713.1 or WP_012240162.1 or WP_012240260.1 | -
3-hydroxyacyl-CoA dehydrogenase (3-oxohexanoyl-CoA) | 3-Oxohexanoyl-CoA + H+ + NADH ⇌ (S)-3-Hydroxyhexanoyl-CoA + NAD+ | cytosol | 1.1.1.35 | WP_012232682.1 or WP_012232886.1 or WP_012240163.1 or WP_012240514.1 | -
3-hydroxyacyl-CoA dehydrogenase (3-oxohexanoyl-CoA) | (S)-3-Hydroxyhexanoyl-CoA + NAD+ → 3-Oxohexanoyl-CoA + H+ + NADH | cytosol | 1.1.1.35 | WP_012232682.1 or WP_012233862.1 or WP_012236081.1 | -
Acetyl-CoA C-acyltransferase (hexanoyl-CoA) (r) | Acetyl-CoA + Hexanoyl-CoA (n-C6:0CoA) ⇌ 3-Oxooctanoyl-CoA + CoA | cytosol | 2.3.1.9 | WP_012232683.1 or WP_012239713.1 or WP_012240162.1 or WP_012240260.1 | -
3-hydroxyacyl-CoA dehydrogenase (3-oxooctanoyl-CoA) | 3-Oxooctanoyl-CoA + H+ + NADH ⇌ (S)-3-Hydroxyoctanoyl-CoA + NAD+ | cytosol | 1.1.1.35 | WP_012232682.1 or WP_012232886.1 or WP_012240163.1 or WP_012240514.1 | -
3-hydroxyacyl-CoA dehydrogenase (3-oxooctanoyl-CoA) | (S)-3-Hydroxyoctanoyl-CoA + NAD+ → 3-Oxooctanoyl-CoA + H+ + NADH | cytosol | 1.1.1.35 | WP_012232682.1 or WP_012233862.1 or WP_012236081.1 | -
Acetyl-CoA C-acyltransferase (octanoyl-CoA) (r) | Acetyl-CoA + Octanoyl-CoA (n-C8:0CoA) ⇌ 3-Oxodecanoyl-CoA + CoA | cytosol | 2.3.1.9 | WP_012232683.1 or WP_012239713.1 or WP_012240162.1 or WP_012240260.1 | -
3-hydroxyacyl-CoA dehydrogenase (3-oxodecanoyl-CoA) | 3-Oxodecanoyl-CoA + H+ + NADH ⇌ (S)-3-Hydroxydecanoyl-CoA + NAD+ | cytosol | 1.1.1.35 | WP_012232682.1 or WP_012232886.1 or WP_012240163.1 or WP_012240514.1 | -
3-hydroxyacyl-CoA dehydratase (3-hydroxydecanoyl-CoA) | (S)-3-Hydroxydecanoyl-CoA ⇌ Trans-Dec-2-enoyl-CoA + H2O | cytosol | 4.2.1.74 | WP_012232682.1 or WP_012232885.1 or WP_012234420.1 or WP_012235810.1 or WP_012238553.1 or WP_012239513.1 or WP_012241241.1 or WP_044969704.1 or WP_080598823.1 | -
Acyl-CoA dehydrogenase (decanoyl-CoA) | Decanoyl-CoA (n-C10:0CoA) + FAD ⇌ Trans-Dec-2-enoyl-CoA + FADH2 | cytosol | 1.3.99.3 | WP_012234632.1 or WP_012235484.1 or WP_012236205.1 or WP_012238387.1 | -
3-hydroxyacyl-CoA dehydrogenase (3-oxodecanoyl-CoA) | (S)-3-Hydroxydecanoyl-CoA + NAD+ → 3-Oxodecanoyl-CoA + H+ + NADH | cytosol | 1.1.1.35 | WP_012232682.1 or WP_012233862.1 or WP_012236081.1 | -
Acetyl-CoA C-acyltransferase (dodecanoyl-CoA) (r) | Acetyl-CoA + Dodecanoyl-CoA (n-C12:0CoA) ⇌ 3-Oxotetradecanoyl-CoA + CoA | cytosol | 2.3.1.9 | WP_012232683.1 or WP_012239713.1 or WP_012240260.1 | -
3-hydroxyacyl-CoA dehydrogenase (3-oxotetradecanoyl-CoA) | 3-Oxotetradecanoyl-CoA + H+ + NADH ⇌ (S)-3-Hydroxytetradecanoyl-CoA + NAD+ | cytosol | 1.1.1.35 | WP_012232682.1 or WP_012232886.1 or WP_012240163.1 or WP_012240514.1 | -
3-hydroxyacyl-CoA dehydrogenase (3-oxotetradecanoyl-CoA) | (S)-3-Hydroxytetradecanoyl-CoA + NAD+ → 3-Oxotetradecanoyl-CoA + H+ + NADH | cytosol | 1.1.1.35 | WP_012232682.1 or WP_012233862.1 or WP_012236081.1 | -
Acetyl-CoA C-acyltransferase (tetradecanoyl-CoA) (r) | Acetyl-CoA + Tetradecanoyl-CoA (n-C14:0CoA) ⇌ 3-Oxohexadecanoyl-CoA + CoA | cytosol | 2.3.1.9 | WP_012232683.1 or WP_012239713.1 or WP_012240162.1 or WP_012240260.1 | -
3-hydroxyacyl-CoA dehydrogenase (3-oxohexadecanoyl-CoA) | 3-Oxohexadecanoyl-CoA + H+ + NADH ⇌ (S)-3-Hydroxyhexadecanoyl-CoA + NAD+ | cytosol | 1.1.1.35 | WP_012232682.1 or WP_012232886.1 or WP_012240163.1 or WP_012240514.1 | -
3-hydroxyacyl-CoA dehydrogenase (3-oxohexadecanoyl-CoA) | (S)-3-Hydroxyhexadecanoyl-CoA + NAD+ → 3-Oxohexadecanoyl-CoA + H+ + NADH | cytosol | 1.1.1.35 | WP_012232682.1 or WP_012233862.1 or WP_012236081.1 | -
Acetyl-CoA acyltransferase (hexadecanoyl-CoA), (r) | 3-Oxooctadecanoyl-CoA + CoA ⇌ Acetyl-CoA + Palmitoyl-CoA (n-C16:0CoA) | cytosol | - | WP_012232683.1 or WP_012239713.1 or WP_012240260.1 | -
Acetyl-CoA carboxylase | Acetyl-CoA + ATP + Bicarbonate → ADP + H+ + Malonyl-CoA + Phosphate | cytosol | 6.4.1.2 | WP_012236552.1 and WP_012236553.1 and WP_012238414.1 and WP_012240223.1 | -
Malonyl-CoA-ACP transacylase | Acyl carrier protein + Malonyl-CoA ⇌ CoA + Malonyl-[acyl-carrier protein] | cytosol | 2.3.1.86 | WP_012235986.1 or WP_012236446.1 or WP_012236771.1 or WP_044968593.1 or (WP_012235817.1 and WP_012236444.1) or (WP_012235986.1 and WP_012236444.1) or (WP_012236444.1 and WP_044968593.1) | -
Beta-ketoacyl-ACP synthase | Acetyl-ACP + H+ + Malonyl-[acyl-carrier protein] → Acyl carrier protein + Acetoacetyl-ACP + CO2 | cytosol | 2.3.1.86 | WP_012235158.1 or WP_012235232.1 or WP_012236443.1 or WP_012236447.1 or WP_012238551.1 | -
Acetyl-CoA ACP transacylase | Acyl carrier protein + Acetyl-CoA ⇌ Acetyl-ACP + CoA | cytosol | 2.3.1.86 | WP_012235232.1 or WP_012236443.1 or WP_012236447.1 or WP_012238551.1 or (WP_012235232.1 and WP_012236444.1) or (WP_012236444.1 and WP_012236447.1) | -
Beta-ketoacyl-ACP synthase (2) | Acetyl-CoA + H+ + Malonyl-[acyl-carrier protein] → Acetoacetyl-ACP + CO2 + CoA | cytosol | 2.3.1.180 | WP_012235232.1 or WP_012236443.1 or WP_012236447.1 or WP_012238551.1 | -
3-hydroxy-myristoyl-ACP synthesis | Dodecanoyl-ACP (n-C12:0ACP) + 2 H+ + Malonyl-[acyl-carrier protein] + NADPH → (R)-3-Hydroxytetradecanoyl-[acyl-carrier protein] + Acyl carrier protein + CO2 + NADP+ | cytosol | - | WP_012236443.1 and WP_012236445.1 | -
Malonyl-ACP decarboxylase | H+ + Malonyl-[acyl-carrier protein] → Acetyl-ACP + CO2 | cytosol | 4.1.1.87 | WP_012235232.1 or WP_012235813.1 or WP_012236443.1 or WP_012236447.1 or WP_012238551.1 | -
Acetyl-CoA C-acyltransferase (decanoyl-CoA) (r) | 3-Oxododecanoyl-CoA + CoA → Acetyl-CoA + Decanoyl-CoA (n-C10:0CoA) | cytosol | 2.3.1.9 | WP_012232683.1 or WP_012239713.1 or WP_012240260.1 | -
3-hydroxyacyl-CoA dehydrogenase (3-oxododecanoyl-CoA) | 3-Oxododecanoyl-CoA + H+ + NADH ⇌ (S)-3-Hydroxydodecanoyl-CoA + NAD+ | cytosol | 1.1.1.35 | WP_012232682.1 or WP_012232886.1 or WP_012240163.1 or WP_012240514.1 | -
3-hydroxyacyl-CoA dehydrogenase (3-oxododecanoyl-CoA) | (S)-3-Hydroxydodecanoyl-CoA + NAD+ → 3-Oxododecanoyl-CoA + H+ + NADH | cytosol | 1.1.1.35 | WP_012232682.1 or WP_012233862.1 or WP_012236081.1 | -
3-hydroxyacyl-CoA dehydrogenase (3-oxooctadecanoyl-CoA), peroxisomal | 3-Oxooctadecanoyl-CoA + H+ + NADH ⇌ (S)-3-Hydroxyoctadecanoyl-CoA + NAD+ | cytosol | 1.1.1.35 | WP_012232682.1 or WP_012232886.1 or WP_012240514.1 | -
3-hydroxyacyl-CoA dehydrogenase (3-oxooctadecanoyl-CoA) | (S)-3-Hydroxyoctadecanoyl-CoA + NAD+ → 3-Oxooctadecanoyl-CoA + H+ + NADH | cytosol | 1.1.1.35 | WP_012232682.1 or WP_012233862.1 | -

Subsystem: Membrane Lipid Metabolism